A KEGG organism pathway
Organism: Weissella koreensis (Prokaryotes > Bacteria > Bacilli > Weissella)
Derived from the reference map by orthology, which does not show that the pathway is active here.

Reactions:
- L-Selenomethionine => Selenomethionyl-tRNA(Met). ATP + L-Selenomethionine + tRNA(Met) <=> AMP + Diphosphate + Selenomethionyl-tRNA(Met) (R04773, EC 6.1.1.10). Catalysed by methionyl-tRNA synthetase: WKK_03905.
- Selenite => Hydrogen selenide. Hydrogen selenide + 3 NADP+ + 3 H2O <=> Selenite + 3 NADPH + 5 H+ (R03596, EC 1.8.1.9). Catalysed by thioredoxin reductase (NADPH): WKK_03635, WKK_06917, WKK_05190.
- Methylselenic acid => Methaneselenol. 2 NADPH + 2 H+ + Methylselenic acid <=> 2 NADP+ + 2 H2O + Methaneselenol (R09372, EC 1.8.1.9). Catalysed by thioredoxin reductase (NADPH): WKK_03635, WKK_06917, WKK_05190.

The pathway described above: Selenocompound metabolism - Weissella koreensis
KEGG pathway wko00450
Class: Metabolism > Metabolism of other amino acids
